# D-Amino acid metabolism - Pseudomonas agarici
KEGG pathway pagb00470
Organism: Pseudomonas agarici (Prokaryotes > Bacteria > other Gammaproteobacteria > Pseudomonas)
The steps and any description are KEGG's general ones. This genome's genes are matched to them by orthology.
Only part of this genome's gene assignments is listed here.
Class: Metabolism > Metabolism of other amino acids

## Reactions
* L-Alanine <=> D-Alanine (R00401, EC 5.1.1.1). Catalysed by alanine racemase: alr (AWM79_02475).
* D-Glutamine => D-Glutamate. D-Glutamine + H2O <=> D-Glutamate + Ammonia (R01579, EC 3.5.1.2). Catalysed by glutaminase: AWM79_16470.
* D-Glutamate => UDP-N-acetylmuramoyl-L-alanyl-D-glutamate. ATP + UDP-N-acetylmuramoyl-L-alanine + D-Glutamate <=> ADP + Orthophosphate + UDP-N-acetylmuramoyl-L-alanyl-D-glutamate (R02783, EC 6.3.2.9). Catalysed by UDP-N-acetylmuramoylalanine--D-glutamate ligase: murD (AWM79_16770).
